One subsystem of EMBL GEMs Brevibacterium linens BS258, a genome-scale metabolic model of Brevibacterium linens BS258: 3 reactions and 1 gene.
The model file names no subsystems; reactions are grouped by the subsystem or pathway that their identifiers have in BiGG, VMH, KEGG or MetaCyc, so a group may be only a fragment of its pathway.

1. FMN reductase  NADPH dependent
   FMN + H+ + NADPH => NADP+ + Flavin mononucleotide reduced  (cytosol)

2. NADH dehydrogenase  Menaquinone 7  no proton
   H+ + NADH + Menaquinone 7 => NAD+ + Menaquinol 7  (cytosol)
   Genes: WP_082819289.1

3. Nitrate reductase
   2 H+ [cytosol] + Nitrate [cytosol] + Menaquinol 7 [cytosol] => H2O [cytosol] + Nitrite [cytosol] + 2 H+ [extracellular space] + Menaquinone 7 [cytosol]

Subsystem: Membrane bioenergetics